One subsystem of Gut microbiome atlas model msp_0485, a genome-scale metabolic model of unclassified Bacteroides (metagenomic species pangenome msp_0485): 19 reactions.
The model file names no subsystems; reactions are grouped by the subsystem or pathway that their identifiers have in BiGG, VMH, KEGG or MetaCyc, so a group may be only a fragment of its pathway.

- UDP-glucose <=> UDP-galactose in the cytosol. UDPglucose 4-epimerase (EC 5.1.3.2), no gene assigned.
- UDP-galactose <=> UDP-D-galacto-1,4-furanose in the cytosol. UDP-D-galactopyranose furanomutase (EC 5.4.99.9), no gene assigned.
- H2O + Galactosylglycerol => Glycerol + Galactose in the cytosol. Galactosylglycerol galactohydrolase (EC 3.2.1.22), no gene assigned.
- ATP + Galactose => ADP + D-Galactose 1-phosphate in the cytosol. ATP:D-galactose 1-phosphotransferase (EC 2.7.1.6), no gene assigned.
- H2O + Galactinol => Galactose + L-Inositol in the cytosol. 1-alpha-D-Galactosyl-myo-inositol galactohydrolase (EC 3.2.1.22), no gene assigned.
- H2O + Epimelibiose => Galactose + D-Mannose in the cytosol. Epimelibiose galactohydrolase (EC 3.2.1.22), no gene assigned.
- H2O + Melibiitol => Galactose + Sorbitol in the cytosol. Melibiitol galactohydrolase (EC 3.2.1.22), no gene assigned.
- ATP + D-Tagatose 6-phosphate => ADP + D-Tagatose 1,6-biphosphate in the cytosol. ATP:D-tagatose-6-phosphate 1-phosphotransferase (EC 2.7.1.11, 2.7.1.144, 2.7.1.145, 2.7.1.56), no gene assigned.
- ITP + D-Tagatose 6-phosphate <=> IDP + D-Tagatose 1,6-biphosphate in the cytosol. ITP:D-Tagatose 6-phosphate 1-phosphotransferase (EC 2.7.1.11), no gene assigned.
- CTP + D-Tagatose 6-phosphate => CDP + D-Tagatose 1,6-biphosphate in the cytosol. CTP:D-Tagatose 6-phosphate 1-phosphotransferase (EC 2.7.1.11), no gene assigned.
- UTP + D-Tagatose 6-phosphate => UDP + D-Tagatose 1,6-biphosphate in the cytosol. UTP:D-Tagatose 6-phosphate 1-phosphotransferase (EC 2.7.1.11), no gene assigned.
- H2O + Stachyose => Galactose + Melitose in the cytosol. a-galactosidase (stachyose) (EC 3.2.1.22), no gene assigned.
- H2O + Melitose => Sucrose + Galactose in the cytosol. Raffinose galactohydrolase (EC 3.2.1.22), no gene assigned.
- H2O + Sucrose => D-Glucose + D-Fructose in the cytosol. alpha-D-Glucoside glucohydrolase (EC 3.2.1.20, 3.2.1.26, 3.2.1.48), no gene assigned.
- H2O + Melitose => D-Fructose + Melibiose in the cytosol. Raffinose fructohydrolase (EC 3.2.1.26), no gene assigned.
- H2O + Melibiose => D-Glucose + Galactose in the cytosol. alpha-D-Glucoside glucohydrolase (EC 3.2.1.20, 3.2.1.22), no gene assigned.
- H2O + Stachyose => D-Fructose + Manninotriose in the cytosol. Stachyose fructohydrolase (EC 3.2.1.26), no gene assigned.
- H2O + Manninotriose => Galactose + Melibiose in the cytosol. rxn03838 (EC 3.2.1.22), no gene assigned.
- H+ + Dulcose + Protein N-pros-phosphohistidine => Galactitol 1-phosphate + Protein histidine in the cytosol. Protein-N(pai)-phosphohistidine:sugar N(pai)-phosphotransferase (EC 2.7.1.69), no gene assigned.

Subsystem: Galactose metabolism